MapMan bin: Protein translocation > mitochondrion > outer mitochondrion membrane TOM translocation system
Species: Trifolium pratense
Database: MapMan bin assignment (PLAZA 5.0)
Identifier: 23.2.1
Parent bin: Protein translocation > mitochondrion
Child terms with annotated genes: Protein translocation > mitochondrion > outer mitochondrion membrane TOM translocation system > component Tom7 (1); Protein translocation > mitochondrion > outer mitochondrion membrane TOM translocation system > component Tom22 (2); Protein translocation > mitochondrion > outer mitochondrion membrane TOM translocation system > component Tom20 (2); Protein translocation > mitochondrion > outer mitochondrion membrane TOM translocation system > component Tom40 (1); Protein translocation > mitochondrion > outer mitochondrion membrane TOM translocation system > component OM64 (1)

Protein translocation > mitochondrion > outer mitochondrion membrane TOM translocation system > component Tom7 (1):
TPR.G25472

Protein translocation > mitochondrion > outer mitochondrion membrane TOM translocation system > component Tom22 (2):
TPR.G20736, TPR.G5650

Protein translocation > mitochondrion > outer mitochondrion membrane TOM translocation system > component Tom20 (2):
TPR.G15198, TPR.G28276

Protein translocation > mitochondrion > outer mitochondrion membrane TOM translocation system > component Tom40 (1):
TPR.G19258

Protein translocation > mitochondrion > outer mitochondrion membrane TOM translocation system > component OM64 (1):
TPR.G34521
